Organism: Hypsizygus marmoreus. Proteins placed by automatic annotation (unreviewed entries).

Member: very-long-chain (3R)-3-hydroxyacyl-CoA dehydratase (EC 4.2.1.134). Genes: Hypma_002495 (A0A369J5I2)
  a very-long-chain (3R)-3-hydroxyacyl-CoA = a very-long-chain (2E)-enoyl-CoA + H2O [RHEA:45812]
Member: very-long-chain 3-oxoacyl-CoA reductase (EC 1.1.1.330). Genes: Hypma_007961 (A0A369JUL3)
  a very-long-chain (3R)-3-hydroxyacyl-CoA + NADP(+) = a very-long-chain 3-oxoacyl-CoA + NADPH + H(+) [RHEA:48680]

Pathway: fatty acid biosynthesis (lipid metabolism) in Hypsizygus marmoreus.
